Nucleotide Metabolism in Anoxybacillus gonensis G2
Subsystem of EMBL GEMs Anoxybacillus gonensis G2, a genome-scale metabolic model of Anoxybacillus gonensis G2. It holds 4 reactions and 4 genes.
The model file names no subsystems; reactions are grouped by the subsystem or pathway that their identifiers have in BiGG, VMH, KEGG or MetaCyc, so a group may be only a fragment of its pathway.

reaction | equation | compartment | EC | gene rule | PMID
Adenylate kinase (Inorganic triphosphate) | AMP + Inorganic triphosphate ⇌ ADP + Diphosphate | cytosol | 2.7.4.3 | WP_009361500.1 | -
CMP deaminase | CMP + H+ + H2O → Ammonium + UMP | cytosol | 3.5.4.12 | WP_009374060.1 | -
CTP synthase  NH3 | ATP + Ammonium + UTP → ADP + CTP + 2 H+ + Phosphate | cytosol | 6.3.4.2 | WP_035064448.1 | -
5-Methylcytosine aminohydrolase | H+ + H2O + 5-Methylcytosine ⇌ Ammonium + Thymine | cytosol | 3.5.4.1 | WP_009360705.1 | -